Polyketide sugar unit biosynthesis in unclassified Oscillospiraceae (metagenomic species pangenome msp_0192)
Subsystem of Gut microbiome atlas model msp_0192, a genome-scale metabolic model of unclassified Oscillospiraceae (metagenomic species pangenome msp_0192). It holds 3 reactions.
The model file names no subsystems; reactions are grouped by the subsystem or pathway that their identifiers have in BiGG, VMH, KEGG or MetaCyc, so a group may be only a fragment of its pathway.

- 2-Oxoglutarate + dTDP-3-amino-3,6-dideoxy-D-glucose → L-Glutamate + dTDP-3-oxo-6-deoxy-D-glucose in the cytosol. rxn04285 (EC 2.6.1.89), no gene assigned.
- 2-Oxoglutarate + dTDP-3-amino-3,4,6-trideoxy-D-glucose → L-Glutamate + dTDP-3-oxo-4,6-dideoxy-D-glucose in the cytosol. rxn04288 (EC 2.6.1.-), no gene assigned.
- NADPH + H+ + dTDP-3,4-dioxo-2,6-dideoxy-D-glucose ⇌ NADP + dTDP-4-oxo-2,6-dideoxy-D-glucose in the cytosol. dTDP-4-oxo-2,6-dideoxy-D-glucose:NADP+ 3-oxidoreductase (EC 1.1.1.-), no gene assigned.